XMP biosynthesis via de novo pathway in Histidinibacterium lentulum

Class: Purine metabolism. Proteins placed by automatic annotation (unreviewed entries).

Sub-pathway: XMP from IMP
Step 1 of 1: IMP dehydrogenase (EC 1.1.1.205). Genes: guaB (EAT49_01355, A0A3N2R9G6)
  IMP + NAD(+) + H2O = XMP + NADH + H(+) [RHEA:11708]
